Cofactor and Prosthetic Group Biosynthesis in Massilia sp. NR 4-1
Subsystem of KBase model GCF_001191005.1, a genome-scale metabolic model of Massilia sp. NR 4-1. It holds 5 reactions and 9 genes.
The model file names no subsystems; reactions are grouped by the subsystem or pathway that their identifiers have in BiGG, VMH, KEGG or MetaCyc, so a group may be only a fragment of its pathway.

reaction | equation | compartment | EC | gene rule | PMID
rxn08180_c0: Biotin synthase | S-Adenosyl-L-methionine + S + Dethiobiotin => L-Methionine + H+ + BIOT + 5'-Deoxyadenosine | cytosol | 2.8.1.6 | ACZ75_RS19525 | -
rxn05293_c0: 2C-methyl-D-erythritol 2,4 cyclodiphosphate dehydratase | NADH + H+ + 2-C-methyl-D-erythritol2-4-cyclodiphosphate => H2O + NAD + 1-Hydroxy-2-methyl-2-butenyl 4-diphosphate | cytosol | - | ACZ75_RS26685 | -
rxn09310_c0: thiazole phosphate synthesis | ATP + L-Tyrosine + L-Cysteine + 1-deoxy-D-xylulose5-phosphate => H2O + CO2 + PPi + AMP + L-Alanine + 2 H+ + 4-Methyl-5--2-phosphoethyl-thiazole + 4-Hydroxy-benzylalcohol | cytosol | - | ACZ75_RS17080 and ACZ75_RS17505 and ACZ75_RS04545 and ACZ75_RS14605 and ACZ75_RS21655 and ACZ75_RS18030 | -
rxn04046_c0: Cobalt-precorrin-2 C(20)-methyltransferase | S-Adenosyl-L-methionine + 2 H+ + Cobalt-precorrin 2 <=> S-Adenosyl-homocysteine + Cobalt-precorrin 3 | cytosol | 2.1.1.151 | ACZ75_RS01860 | -
rxn10094_c0: S-adenosylmethione:2-demethylmenaquinone methyltransferase | S-Adenosyl-L-methionine + 2-Demethylmenaquinone 8 => S-Adenosyl-homocysteine + H+ + Menaquinone 8 | cytosol | - | - | -

Genes: ACZ75_RS19525, ACZ75_RS26685, ACZ75_RS17080, ACZ75_RS17505, ACZ75_RS04545, ACZ75_RS14605, ACZ75_RS21655, ACZ75_RS18030, ACZ75_RS01860